Coenzyme A biosynthesis in Methylobacter tundripaludum

Class: Cofactor biosynthesis. Proteins placed by automatic annotation (unreviewed entries).

Sub-pathway: CoA from (R)-pantothenate
Step 1 of 5: pantothenate kinase (EC 2.7.1.33). Genes: coaX (B0F88_12712, A0A2S6GGC0)
  (R)-pantothenate + ATP = (R)-4'-phosphopantothenate + ADP + H(+) [RHEA:16373]
Step 3 of 5: phosphopantothenoylcysteine decarboxylase (EC 4.1.1.36); phosphopantothenate--cysteine ligase (CTP) (EC 6.3.2.5). Genes: coaBC (B0F88_101227, A0A2S6H8A0)
  N-[(R)-4-phosphopantothenoyl]-L-cysteine + H(+) = (R)-4'-phosphopantetheine + CO2 [RHEA:16793]
  (R)-4'-phosphopantothenate + L-cysteine + CTP = N-[(R)-4-phosphopantothenoyl]-L-cysteine + CMP + diphosphate + H(+) [RHEA:19397]
Step 4 of 5: pantetheine-phosphate adenylyltransferase (EC 2.7.7.3). Genes: coaD (B0F88_10963, A0A2S6GXJ9)
  (R)-4'-phosphopantetheine + ATP + H(+) = 3'-dephospho-CoA + diphosphate [RHEA:19801]
Step 5 of 5: dephospho-CoA kinase (EC 2.7.1.24). Genes: coaE (B0F88_10163, A0A2S6H7S9)
  3'-dephospho-CoA + ATP = ADP + CoA + H(+) [RHEA:18245]
